Isoprenoid biosynthesis in Nitrospirillum amazonense CBAmc

Genome GCF_000730165.1 (Alphaproteobacteria); 10 of 18 orthologous groups present.

- GpsA, Glycerol-3-phosphate dehydrogenase (COG0240; EC 1.1.1.94): Y958_RS02105 (WP_088870718.1, 330 aa)
  (1) sn-glycerol 3-phosphate + NAD(+) = dihydroxyacetone phosphate + NADH + H(+). (2) sn-glycerol 3-phosphate + NADP(+) = dihydroxyacetone phosphate + NADPH + H(+)
- Idi, Isopentenyldiphosphate isomerase (COG1443; EC 5.3.3.2): Y958_RS02430 (WP_088870768.1, 286 aa)
  isopentenyl diphosphate = dimethylallyl diphosphate
- LldD, Isopentenyl-diphosphate delta-isomerase (COG1304; EC 5.3.3.2): Y958_RS30840 (WP_088875705.1, 376 aa)
  isopentenyl diphosphate = dimethylallyl diphosphate
- Dxr, 1-deoxy-D-xylulose 5-phosphate reductoisomerase (COG0743; EC 1.1.1.267): Y958_RS08100 (WP_088871600.1, 404 aa)
  2-C-methyl-D-erythritol 4-phosphate + NADP(+) = 1-deoxy-D-xylulose 5-phosphate + NADPH + H(+)
- IspA, Geranylgeranyl pyrophosphate synthase (COG0142; EC 2.5.1.10): Y958_RS03580 (WP_088870932.1, 299 aa), Y958_RS14075 (WP_004272436.1, 340 aa), Y958_RS22575 (WP_088874237.1, 288 aa)
  isopentenyl diphosphate + (2E)-geranyl diphosphate = (2E,6E)-farnesyl diphosphate + diphosphate
- IspD, 2-C-methyl-D-erythritol 4-phosphate cytidylyltransferase (COG1211; EC 2.7.7.60): Y958_RS07825 (WP_088871554.1, 391 aa)
  2-C-methyl-D-erythritol 4-phosphate + CTP + H(+) = 4-CDP-2-C-methyl-D-erythritol + diphosphate
- IspE, 4-diphosphocytidyl-2-C-methyl-D-erythritol 2-phosphate synthase (COG1947; EC 2.7.1.148): Y958_RS10340 (WP_088871912.1, 301 aa)
  4-CDP-2-C-methyl-D-erythritol + ATP = 4-CDP-2-C-methyl-D-erythritol 2-phosphate + ADP + H(+)
- IspF, 2-C-methyl-D-erythritol 2,4-cyclodiphosphate synthase (COG0245; EC 4.6.1.12): Y958_RS07825 (WP_088871554.1, 391 aa)
  4-CDP-2-C-methyl-D-erythritol 2-phosphate = 2-C-methyl-D-erythritol 2,4-cyclic diphosphate + CMP
- IspG, 4-hydroxy-3-methylbut-2-enyl diphosphate synthase IspG/GcpE (COG0821; EC 1.17.7.1;EC 1.17.7.3): Y958_RS01550 (WP_088870635.1, 378 aa)
  (2E)-4-hydroxy-3-methylbut-2-enyl diphosphate + 2 oxidized [2Fe-2S]-[ferredoxin] + H2O = 2-C-methyl-D-erythritol 2,4-cyclic diphosphate + 2 reduced [2Fe-2S]-[ferredoxin] + H(+); (2E)-4-hydroxy-3-methylbut-2-enyl diphosphate + oxidized [flavodoxin] + H2O + 2 H(+) = 2-C-methyl-D-erythritol 2,4-cyclic diphosphate + reduced [flavodoxin]
- IspH, 4-Hydroxy-3-methylbut-2-enyl diphosphate reductase IspH (COG0761; EC 1.17.7.4): Y958_RS10555 (WP_004272219.1, 315 aa), Y958_RS22650 (WP_088874248.1, 306 aa)
  (1) isopentenyl diphosphate + 2 oxidized [2Fe-2S]-[ferredoxin] + H2O = (2E)-4-hydroxy-3-methylbut-2-enyl diphosphate + 2 reduced [2Fe-2S]-[ferredoxin] + 2 H(+). (2) dimethylallyl diphosphate + 2 oxidized [2Fe-2S]-[ferredoxin] + H2O = (2E)-4-hydroxy-3-methylbut-2-enyl diphosphate + 2 reduced [2Fe-2S]-[ferredoxin] + 2 H(+)
Not found in this genome: GlpA (COG0578), DAK1 (COG2376), GldA (COG0371), PksG (COG3425), HMG1 (COG1257), ERG12 (COG1577), ERG8 (COG3890), MVD1 (COG3407)
